EMBL GEMs Candidimonas bauzanensis CGMCC 1 10190: Lysine biosynthesis
Organism: Candidimonas bauzanensis CGMCC 1 10190
3 reactions and 2 genes.
The model file names no subsystems; reactions are grouped by the subsystem or pathway that their identifiers have in BiGG, VMH, KEGG or MetaCyc, so a group may be only a fragment of its pathway.

- Acetyl-CoA + H2O + 2,3,4,5-Tetrahydrodipicolinate => CoA + N-Acetyl-L-2-amino-6-oxopimelate in the cytosol. L-2,3,4,5-tetrahydrodipicolinate N2-acetyltransferase (EC 2.3.1.89), encoded by WP_073103604.1.
- L-Glutamate + N-Acetyl-L-2-amino-6-oxopimelate <=> 2-Oxoglutarate + N6-Acetyl-LL-2,6-diaminoheptanedioate in the cytosol. E N-acetyl-L,L-diaminopimelate aminotransferase (EC 2.6.1.-), encoded by WP_073102981.1.
- H2O + N6-Acetyl-LL-2,6-diaminoheptanedioate <=> LL-2,6-Diaminoheptanedioate + Acetate in the cytosol. N-acetyl-L,L-diaminopimelate deacetylase (EC 3.5.1.47), no gene assigned.

Genes: WP_073102981.1, WP_073103604.1